Cofactor and Prosthetic Group Biosynthesis in Mycoplasma mycoides subsp mycoides SC str PG1
Subsystem of EMBL GEMs Mycoplasma mycoides subsp mycoides SC str PG1, a genome-scale metabolic model of Mycoplasma mycoides subsp mycoides SC str PG1. It holds 30 reactions and 16 genes.
The model file names no subsystems; reactions are grouped by the subsystem or pathway that their identifiers have in BiGG, VMH, KEGG or MetaCyc, so a group may be only a fragment of its pathway.

- 7,8-Dihydrofolate + H+ + NADPH ⇌ NADP+ + 5,6,7,8-Tetrahydrofolate in the cytosol. Dihydrofolate reductase (EC 1.5.1.3), no gene assigned.
- ATP + GDP → AMP + H+ + Guanosine 3',5'-bis(diphosphate) in the cytosol. GDP diphosphokinase (EC 2.7.6.5), encoded by NP_975461.1.
- H2O + Guanosine 3',5'-bis(diphosphate) → GDP + Diphosphate in the cytosol. Guanosine-3',5'-bis(diphosphate) 3'-diphosphatase (EC 3.1.7.2), no gene assigned.
- ATP + GTP → AMP + Guanosine 3'-diphosphate 5'-triphosphate + H+ in the cytosol. GTP diphosphokinase (EC 2.7.6.5), encoded by NP_975461.1.
- Guanosine 3'-diphosphate 5'-triphosphate + H2O → GTP + Diphosphate in the cytosol. Guanosine 3'-diphosphate 5'-triphosphate 3'-diphosphatase (EC 3.1.7.2), no gene assigned.
- Isopentenyl diphosphate ⇌ Dimethylallyl diphosphate in the cytosol. Isopentenyl-diphosphate D-isomerase (EC 5.3.3.2), no gene assigned.
- Dimethylallyl diphosphate + Isopentenyl diphosphate → Geranyl diphosphate + Diphosphate in the cytosol. Dimethylallyltranstransferase (EC 2.5.1.1), no gene assigned.
- Geranyl diphosphate + Isopentenyl diphosphate → Farnesyl diphosphate + Diphosphate in the cytosol. Geranyltranstransferase (EC 2.5.1.10), no gene assigned.
- Farnesyl diphosphate + 5 Isopentenyl diphosphate → All-trans-Octaprenyl diphosphate + 5 Diphosphate in the cytosol. Octaprenyl pyrophosphate synthase (EC 2.5.1.90), no gene assigned.
- 1,4-Dihydroxy-2-naphthoate + All-trans-Octaprenyl diphosphate → 2-Demethylmenaquinone 8 + CO2 + H+ + Diphosphate in the cytosol. 1,4-dihydroxy-2-naphthoate octaprenyltransferase, no gene assigned.
- 2-Demethylmenaquinone 8 + S-Adenosyl-L-methionine → S-Adenosyl-L-homocysteine + H+ + Menaquinone 8 in the cytosol. S-adenosylmethione:2-demethylmenaquinone methyltransferase, no gene assigned.
- H2O + NAD+ → AMP + 2 H+ + NMN in the cytosol. NAD diphosphatase (EC 3.6.1.9), encoded by NP_975740.1.
- ATP + H+ + NMN → NAD+ + Diphosphate in the cytosol. Nicotinamide-nucleotide adenylyltransferase (EC 2.7.7.18), encoded by NP_975428.1.
- ATP + NAD+ → ADP + H+ + NADP+ in the cytosol. NAD kinase (EC 2.7.1.23), encoded by NP_975301.1.
- H2O + NADP+ → NAD+ + Phosphate in the cytosol. NADP phosphatase (EC 3.1.3.-), no gene assigned.
- ATP + Deamino-NAD+ + Ammonium → AMP + H+ + NAD+ + Diphosphate in the cytosol. NAD synthase (nh3) (EC 6.3.1.5), encoded by NP_975426.1.
- H2O + Nicotinamide → Nicotinate + Ammonium in the cytosol. Nicotinamidase (EC 3.5.1.19), encoded by NP_975984.1 or NP_976007.1.
- ATP + H2O + Nicotinate + 5-Phospho-alpha-D-ribose 1-diphosphate → ADP + Nicotinate D-ribonucleotide + Phosphate + Diphosphate in the cytosol. Nicotinic acid mononucleotide pyrophosphorylase (EC 6.3.4.21), encoded by NP_975664.1.
- O-Succinylbenzoyl-CoA → CoA + 1,4-Dihydroxy-2-naphthoate in the cytosol. Naphthoate synthase (EC 4.1.3.36), no gene assigned.
- ATP + (R)-Pantothenate → D-4'-Phosphopantothenate + ADP + H+ in the cytosol. Pantothenate kinase (EC 2.7.1.33), encoded by NP_975536.1.
- N-((R)-4-Phosphopantothenoyl)-L-cysteine + H+ → CO2 + Pantetheine 4'-phosphate in the cytosol. Phosphopantothenoylcysteine decarboxylase (EC 4.1.1.36), no gene assigned.
- ATP + H+ + Pantetheine 4'-phosphate → Dephospho-CoA + Diphosphate in the cytosol. Pantetheine-phosphate adenylyltransferase (EC 2.7.7.3), encoded by NP_975271.1.
- ATP + Dephospho-CoA → ADP + CoA + H+ in the cytosol. Dephospho-CoA kinase (EC 2.7.1.24), encoded by NP_975106.1.
- ATP + Riboflavin → ADP + FMN + H+ in the cytosol. Riboflavin kinase (EC 2.7.1.26), encoded by NP_975116.1 or NP_975335.1.
- ATP + FMN + H+ → FAD + Diphosphate in the cytosol. FMN adenylyltransferase (EC 2.7.7.2), encoded by NP_975116.1 or NP_975335.1.
- ATP + N Ribosylnicotinamide C11H15N2O5 → ADP + H+ + NMN in the cytosol. Ribosylnicotinamide kinase (EC 2.7.1.22), no gene assigned.
- ATP + Thiamin → ADP + H+ + Thiamin monophosphate in the cytosol. Thiamine kinase (EC 2.7.1.89), no gene assigned.
- ATP + Thiamin monophosphate → ADP + Thiamine diphosphate in the cytosol. Thiamine-phosphate kinase (EC 2.7.4.16), encoded by NP_975279.1.
- ATP + Pyridoxal → ADP + H+ + Pyridoxal 5'-phosphate in the cytosol. Pyridoxal kinase (EC 2.7.1.35), no gene assigned.
- H2O + Pyridoxal 5'-phosphate → Phosphate + Pyridoxal in the cytosol. Pyridoxal 5-phosphate phosphatase (EC 3.1.3.74), encoded by NP_975594.1 or NP_975779.1.

Genes: NP_975106.1, NP_975116.1, NP_975335.1, NP_975461.1, NP_975740.1, NP_975301.1, NP_975426.1, NP_975664.1, NP_975428.1, NP_975984.1, NP_976007.1, NP_975536.1, NP_975271.1, NP_975594.1, NP_975779.1, NP_975279.1